Organism: Acer truncatum
Source: MapMan bin assignment (PLAZA 5.0)

Genes assigned to this bin (1):
- Atru.chr5.1434

MapMan bin: Cell cycle organisation > organelle division > plastid division > thylakoid integrity regulatory factor (FZL)
Identifier: 13.6.1.7
Parent bin: Cell cycle organisation > organelle division > plastid division
